Path2Models BMID000000141917: Pyrimidine metabolism
Organism: Thermoanaerobacter sp. (strain X514)
84 reactions and 68 genes.
The model assigns no subsystems; reactions are grouped by the KEGG pathway of their KEGG reaction, so a group may be only a fragment of its pathway. Arrows are two-way because the pipeline did not curate directions.

1. ATP:UMP phosphotransferase, EC 2.7.4.14, 2.7.4.22, 2.7.4.25, 2.7.4.4
   UDP + ADP <-> ATP + UMP(2-)  (intracellular)
   Genes: Teth514_1659 or Teth514_1604 or MetaCyc_GHCK_1698_MONOMER or MetaCyc_GHCK_1643_MONOMER

2. UMP:diphosphate phospho-alpha-D-ribosyltransferase, EC 2.4.2.9
   uracil + 5-phosphoribosyl diphosphate <-> diphosphate(3-) + UMP(2-)  (intracellular)
   Genes: Teth514_0099 or Teth514_1819 or MetaCyc_GHCK_107_MONOMER or MetaCyc_GHCK_1864_MONOMER

3. Orotidine-5'-phosphate:diphosphate phospho-alpha-D-ribosyl-transferase, EC 2.4.2.10
   orotate + 5-phosphoribosyl diphosphate <-> diphosphate(3-) + orotidine 5'-phosphate(3-)  (intracellular)
   Genes: Teth514_1813 or MetaCyc_GHCK_1858_MONOMER

4. orotidine-5'-phosphate carboxy-lyase (UMP-forming), EC 4.1.1.23
   H(+) + orotidine 5'-phosphate(3-) <-> CO(2) + UMP(2-)  (intracellular)
   Genes: Teth514_1816 or MetaCyc_GHCK_1861_MONOMER

5. N-Carbamoyl-beta-alanine amidohydrolase, EC 3.5.1.6
   2 H(+) + H2O + N-carbamoyl-beta-alaninate <-> CO(2) + beta-alanine zwitterion + NH4(+)  (intracellular)

6. UTP:ammonia ligase (ADP-forming), EC 6.3.4.2
   2 H(+) + CTP(3-) + ADP + phosphate <-> UTP (3-) + NH4(+) + ATP  (intracellular)
   Genes: Teth514_2304

7. Cytidine aminohydrolase, EC 3.5.4.5
   H(+) + H2O + cytidine <-> NH4(+) + uridine  (intracellular)
   Genes: Teth514_0407 or MetaCyc_GHCK_413_MONOMER

8. dCMP aminohydrolase, EC 3.5.4.12, 3.5.4.14
   H(+) + H2O + dCMP(2-) <-> NH4(+) + dUMP  (intracellular)
   Genes: Teth514_0100 or MetaCyc_GHCK_34_MONOMER or MetaCyc_GHCK_108_MONOMER

9. dUTP nucleotidohydrolase, EC 3.6.1.19, 3.6.1.23
   H2O + dUTP(3-) <-> H(+) + diphosphate(3-) + dUMP  (intracellular)
   Genes: Teth514_1636 or Teth514_0552 or MetaCyc_GHCK_1675_MONOMER

10. ATP:dUMP phosphotransferase, EC 2.7.4.14, 2.7.4.22, 2.7.4.25, 2.7.4.4, 2.7.4.9, 2.7.4.-
   dUDP + ADP <-> dUMP + ATP  (intracellular)
   Genes: Teth514_0053

11. ATP:deoxyuridine 5'-phosphotransferase, EC 2.7.1.21, 2.7.1.76
   H(+) + dUMP + ADP <-> ATP + 2'-deoxyuridine  (intracellular)
   Genes: Teth514_0091 or MetaCyc_GHCK_99_MONOMER

12. Deoxycytidine aminohydrolase, EC 3.5.4.14, 3.5.4.5
   H(+) + H2O + 2'-deoxycytidine <-> NH4(+) + 2'-deoxyuridine  (intracellular)
   Genes: Teth514_0407

13. deoxyuridine:orthophosphate 2-deoxy-D-ribosyltransferase, EC 2.4.2.1, 2.4.2.2, 2.4.2.23, 2.4.2.4
   2'-deoxyuridine + phosphate <-> uracil + 2-deoxy-alpha-D-ribose 1-phosphate(2-)  (intracellular)
   Genes: Teth514_1318 or MetaCyc_GHCK_415_MONOMER

14. thymidine:phosphate deoxy-alpha-D-ribosyltransferase, EC 2.4.2.2, 2.4.2.4
   thymidine + phosphate <-> thymine + 2-deoxy-alpha-D-ribose 1-phosphate(2-)  (intracellular)
   Genes: MetaCyc_GHCK_415_MONOMER

15. 5,6-Dihydrothymine:NADP+ oxidoreductase, EC 1.3.1.2
   H(+) + thymine + NADPH <-> NADP(+) + 5,6-dihydrothymine  (intracellular)

16. 5,6-Dihydrothymine amidohydrolase, EC 3.5.2.2
   H2O + 5,6-dihydrothymine <-> H(+) + 3-ureido-isobutyrate  (intracellular)
   Genes: MetaCyc_GHCK_428_MONOMER or MetaCyc_GHCK_2009_MONOMER

17. NADPH:oxidized-thioredoxin oxidoreductase, EC 1.6.4.5, 1.8.1.9
   H(+) + thioredoxin disulfide + NADPH <-> thioredoxin + NADP(+)  (intracellular)
   Genes: Teth514_0048 or Teth514_0924 or MetaCyc_GHCK_958_MONOMER

18. 5,6-Dihydrouracil:NADP+ oxidoreductase, EC 1.3.1.1, 1.3.1.2
   H(+) + uracil + NADPH <-> NADP(+) + 5,6-dihydrouracil  (intracellular)

19. 5,6-Dihydrouracil amidohydrolase, EC 3.5.2.2
   H2O + 5,6-dihydrouracil <-> H(+) + N-carbamoyl-beta-alaninate  (intracellular)
   Genes: MetaCyc_GHCK_428_MONOMER or MetaCyc_GHCK_2009_MONOMER

20. 5,10-methylenetetrahydrofolate,NADPH:dUMP C-methyltransferase, EC 2.1.1.148
   H(+) + (6R)-5,10-methylenetetrahydrofolate + dUMP + NADPH <-> dTMP + NADP(+) + (6S)-5,6,7,8-tetrahydrofolate  (intracellular)
   Genes: MetaCyc_GHCK_954_MONOMER

21. ATP:dTMP phosphotransferase, EC 2.7.4.12, 2.7.4.9
   dTDP + ADP <-> dTMP + ATP  (intracellular)
   Genes: Teth514_0053 or MetaCyc_GHCK_61_MONOMER

22. Thymidylate 5'-phosphohydrolase, EC 3.1.3.35, 3.1.3.5
   H2O + dTMP <-> thymidine + phosphate  (intracellular)
   Genes: Teth514_1585

23. ATP:thymidine 5'-phosphotransferase, EC 2.7.1.21
   H(+) + dTMP + ADP <-> ATP + thymidine  (intracellular)
   Genes: Teth514_0091 or MetaCyc_GHCK_99_MONOMER

24. 5,10-Methylenetetrahydrofolate:dUMP C-methyltransferase, EC 2.1.1.45
   (6R)-5,10-methylenetetrahydrofolate + dUMP <-> dTMP + dihydrofolate(2-)  (intracellular)

25. 2'-Deoxyuridine 5'-diphosphate:oxidized-thioredoxin 2'-oxidoreductase, EC 1.17.4.1
   thioredoxin + UDP <-> thioredoxin disulfide + H2O + dUDP  (intracellular)
   Genes: Teth514_0821

26. dUTP:uridine 5'-phosphotransferase, EC 2.7.1.48
   2 H(+) + dUDP + UMP(2-) <-> uridine + dUTP(3-)  (intracellular)
   Genes: Teth514_1290

27. dUTP:cytidine 5'-phosphotransferase, EC 2.7.1.48
   2 H(+) + CMP + dUDP <-> cytidine + dUTP(3-)  (intracellular)
   Genes: Teth514_1290

28. ATP:cytidine 5'-phosphotransferase, EC 2.7.1.-, 2.7.1.48, 2.7.1.76
   H(+) + CMP + ADP <-> ATP + cytidine  (intracellular)
   Genes: Teth514_1290

29. UTP:cytidine 5'-phosphotransferase, EC 2.7.1.48
   2 H(+) + UDP + CMP <-> UTP (3-) + cytidine  (intracellular)
   Genes: Teth514_1290

30. GTP:cytidine 5'-phosphotransferase, EC 2.7.1.-, 2.7.1.48
   H(+) + cytidine + GTP <-> H(+) + GDP(2-) + CMP  (intracellular)
   Genes: Teth514_1290

31. GTP:uridine 5'-phosphotransferase, EC 2.7.1.48
   H(+) + uridine + GTP <-> H(+) + GDP(2-) + UMP(2-)  (intracellular)
   Genes: Teth514_1290 or MetaCyc_GHCK_1324_MONOMER

32. ATP:uridine 5'-phosphotransferase, EC 2.7.1.48
   H(+) + ADP + UMP(2-) <-> uridine + ATP  (intracellular)
   Genes: Teth514_1290 or MetaCyc_GHCK_1324_MONOMER

33. UTP:uridine 5'-phosphotransferase, EC 2.7.1.48
   2 H(+) + UDP + UMP(2-) <-> UTP (3-) + uridine  (intracellular)
   Genes: Teth514_1290

34. ITP:uridine 5'-phosphotransferase, EC 2.7.1.48
   2 H(+) + UMP(2-) + IDP <-> uridine + ITP(3-)  (intracellular)
   Genes: Teth514_1290

35. ITP:cytidine 5'-phosphotransferase, EC 2.7.1.48
   2 H(+) + CMP + IDP <-> cytidine + ITP(3-)  (intracellular)
   Genes: Teth514_1290

36. dATP:cytidine 5'-phosphotransferase, EC 2.7.1.48
   H(+) + CMP + dADP <-> dATP + cytidine  (intracellular)
   Genes: Teth514_1290

37. dGTP:cytidine 5'-phosphotransferase, EC 2.7.1.48
   2 H(+) + CMP + dGDP <-> cytidine + dGTP(3-)  (intracellular)
   Genes: Teth514_1290

38. dTTP:cytidine 5'-phosphotransferase, EC 2.7.1.48
   2 H(+) + dTDP + CMP <-> cytidine + dTTP(3-)  (intracellular)
   Genes: Teth514_1290

39. dCTP:cytidine 5'-phosphotransferase, EC 2.7.1.48
   2 H(+) + CMP + dCDP <-> cytidine + dCTP(3-)  (intracellular)
   Genes: Teth514_1290

40. Cytidine-5'-monophosphate phosphohydrolase, EC 3.1.3.1, 3.1.3.2, 3.1.3.5
   H2O + CMP <-> cytidine + phosphate  (intracellular)
   Genes: Teth514_1585

41. Cytidine:orthophosphate alpha-D-ribosyltransferase, EC 2.4.2.2
   cytidine + phosphate <-> alpha-D-ribose 1-phosphate(2-) + cytosine  (intracellular)
   Genes: Teth514_0409

42. Cytidine ribohydrolase, EC 3.2.2.1, 3.2.2.3, 3.2.2.8
   H2O + cytidine <-> beta-D-ribose + cytosine  (intracellular)
   Genes: Teth514_0409

43. Cytosine aminohydrolase, EC 3.5.4.1
   H(+) + H2O + cytosine <-> NH4(+) + uracil  (intracellular)

44. dCTP aminohydrolase, EC 3.5.4.13, 3.5.4.14
   H(+) + H2O + dCTP(3-) <-> NH4(+) + dUTP(3-)  (intracellular)
   Genes: MetaCyc_GHCK_1675_MONOMER

45. 2'-Deoxyuridine 5'-triphosphate:oxydized-thioredoxin 2'-oxidoreductase, EC 1.17.4.2
   thioredoxin disulfide + H2O + dUTP(3-) <-> UTP (3-) + thioredoxin  (intracellular)
   Genes: Teth514_1144

46. 2'-Deoxyuridine 5'-triphosphate:oxydized-thioredoxin 2'-oxidoreductase, EC 1.17.4.2
   thioredoxin + CTP(3-) <-> thioredoxin disulfide + H2O + dCTP(3-)  (intracellular)
   Genes: Teth514_1144

47. dCTP:uridine 5'-phosphotransferase, EC 2.7.1.48
   2 H(+) + dCDP + UMP(2-) <-> uridine + dCTP(3-)  (intracellular)
   Genes: Teth514_1290

48. ATP:dCDP phosphotransferase, EC 2.7.4.6
   H(+) + ATP + dCDP <-> dCTP(3-) + ADP  (intracellular)
   Genes: Teth514_2228 or MetaCyc_GHCK_2285_MONOMER

49. Deoxycytidine triphosphate:DNA deoxynucleotidyltransferase (DNA-directed), EC 2.7.7.7
   diphosphate(3-) + DNA <-> dCTP(3-) + DNA  (intracellular)
   Genes: Teth514_0002 or Teth514_0033 or Teth514_0056 or Teth514_1192 or Teth514_1650 or Teth514_2091 or Teth514_2156

50. deoxythymidine triphosphate:DNA deoxynucleotidyltransferase (DNA-directed), EC 2.7.7.7
   diphosphate(3-) + DNA <-> dTTP(3-) + DNA  (intracellular)
   Genes: Teth514_0002 or Teth514_0033 or Teth514_0056 or Teth514_1192 or Teth514_1650 or Teth514_2091 or Teth514_2156

51. dTTP:uridine 5'-phosphotransferase, EC 2.7.1.48
   2 H(+) + dTDP + UMP(2-) <-> uridine + dTTP(3-)  (intracellular)
   Genes: Teth514_1290

52. ATP:dTDP phosphotransferase, EC 2.7.4.6
   H(+) + dTDP + ATP <-> dTTP(3-) + ADP  (intracellular)
   Genes: Teth514_2228 or MetaCyc_GHCK_2285_MONOMER

53. dATP:uridine 5'-phosphotransferase, EC 2.7.1.48
   H(+) + dADP + UMP(2-) <-> dATP + uridine  (intracellular)
   Genes: Teth514_1290

54. dGTP:uridine 5'-phosphotransferase, EC 2.7.1.48
   2 H(+) + dGDP + UMP(2-) <-> uridine + dGTP(3-)  (intracellular)
   Genes: Teth514_1290

55. Uridine 5'-monophosphate phosphohydrolase, EC 3.1.3.1, 3.1.3.2, 3.1.3.25, 3.1.3.31, 3.1.3.5, 3.1.4.16
   H2O + UMP(2-) <-> uridine + phosphate  (intracellular)
   Genes: Teth514_1585

56. Uridine:phosphate alpha-D-ribosyltransferase, EC 2.4.2.2, 2.4.2.3
   uridine + phosphate <-> uracil + alpha-D-ribose 1-phosphate(2-)  (intracellular)
   Genes: MetaCyc_GHCK_415_MONOMER

57. uracil hydro-lyase (adding D-ribose 5-phosphate;pseudouridine-5'-phosphate-forming), EC 3.2.-.-, 4.2.1.70
   H2O + pseudouridine 5'-phosphate(2-) <-> uracil + D-ribose 5-phosphate  (intracellular)
   Genes: Teth514_0259

58. 2'-Deoxycytidine diphosphate:oxidized-thioredoxin 2'-oxidoreductase, EC 1.17.4.1
   thioredoxin + CDP <-> thioredoxin disulfide + H2O + dCDP  (intracellular)
   Genes: Teth514_0821 or MetaCyc_GHCK_844_MONOMER

59. ATP:dCMP phosphotransferase, EC 2.7.4.14, 2.7.4.25, 2.7.4.-
   dCDP + ADP <-> dCMP(2-) + ATP  (intracellular)
   Genes: Teth514_1604 or MetaCyc_GHCK_1643_MONOMER

60. 2'-Deoxycytidine 5'-monophosphate phosphohydrolase, EC 3.1.3.-, 3.1.3.5
   H2O + dCMP(2-) <-> 2'-deoxycytidine + phosphate  (intracellular)
   Genes: Teth514_1585

61. dCDP nucleotidohydrolase, EC 3.6.1.12, 3.6.1.15, 3.6.1.19, 3.6.1.6, 3.6.1.9
   H2O + dCDP <-> H(+) + dCMP(2-) + phosphate  (intracellular)
   Genes: Teth514_1604

62. UTP:RNA uridylyltransferase, EC 2.7.7.48, 2.7.7.52, 2.7.7.6
   diphosphate(3-) + A 3'-phosphopolynucleotide <-> UTP (3-) + A 3'-phosphopolynucleotide  (intracellular)
   Genes: Teth514_0859 or Teth514_0860 or Teth514_0895 or Teth514_1760

63. polyribonucleotide:phosphate uridylyltransferase, EC 2.7.7.8
   UDP + A 3'-phosphopolynucleotide <-> A 3'-phosphopolynucleotide + phosphate  (intracellular)
   Genes: Teth514_1639

64. CTP:RNA cytidylyltransferase (DNA-directed), EC 2.7.7.48, 2.7.7.6
   A 3'-phosphopolynucleotide + CTP(3-) <-> diphosphate(3-) + A 3'-phosphopolynucleotide  (intracellular)
   Genes: Teth514_0859 or Teth514_0860 or Teth514_0895 or Teth514_1760

65. polyribonucleotide:phosphate cytidylyltransferase, EC 2.7.7.8
   CDP + A 3'-phosphopolynucleotide <-> A 3'-phosphopolynucleotide + phosphate  (intracellular)
   Genes: Teth514_1639

66. Uridine triphosphate pyrophosphohydrolase, EC 3.1.3.31, 3.1.4.1, 3.6.1.19, 3.6.1.23, 3.6.1.8, 3.6.1.9
   H(+) + diphosphate(3-) + UMP(2-) <-> UTP (3-) + H2O  (intracellular)
   Genes: Teth514_0552

67. ATP:UDP phosphotransferase, EC 2.7.4.6
   H(+) + UDP + ATP <-> UTP (3-) + ADP  (intracellular)
   Genes: Teth514_2228

68. UTP:L-glutamine amido-ligase (ADP-forming), EC 6.3.4.2
   2 H(+) + CTP(3-) + ADP + L-glutamate + phosphate <-> UTP (3-) + H2O + ATP + L-glutamine zwitterion  (intracellular)
   Genes: Teth514_2304 or MetaCyc_GHCK_2361_MONOMER

69. hydrogen-carbonate:L-glutamine amido-ligase (ADP-forming, carbamate-phosphorylating), EC 6.3.5.5
   H2O + 2 ATP + L-glutamine zwitterion + bicarbonate <-> 2 H(+) + carbamoyl phosphate(2-) + 2 ADP + L-glutamate + phosphate  (intracellular)
   Genes: Teth514_0661 or Teth514_0662 or MetaCyc_GHCK_680_MONOMER or MetaCyc_GHCK_681_MONOMER

70. carbamoyl-phosphate:L-aspartate carbamoyltransferase, EC 2.1.3.2
   H(+) + N-carbamoyl-L-aspartate(2-) + phosphate <-> carbamoyl phosphate(2-) + L-aspartate(1-)  (intracellular)
   Genes: Teth514_1818 or MetaCyc_GHCK_1863_MONOMER

71. UTP phosphohydrolase, EC 3.1.3.31, 3.1.3.8, 3.6.1.15, 3.6.1.28, 3.6.1.3, 3.6.1.39, 3.6.1.5, 3.6.1.6, 3.6.1.9, 3.6.3.44, 3.6.4.1, 3.6.4.12, 3.6.4.13, 3.6.4.2, 3.6.4.8, 3.6.4.9
   H(+) + H(+) + UDP + phosphate <-> UTP (3-) + H2O  (intracellular)

72. ATP:dUDP phosphotransferase, EC 2.7.4.6
   H(+) + ATP + dUDP <-> dUTP(3-) + ADP  (intracellular)
   Genes: Teth514_2228 or MetaCyc_GHCK_2285_MONOMER

73. UDP phosphohydrolase, EC 3.1.3.31, 3.6.1.15, 3.6.1.22, 3.6.1.42, 3.6.1.5, 3.6.1.6, 3.6.1.9, 3.6.4.9
   UDP + H2O <-> H(+) + UMP(2-) + phosphate  (intracellular)

74. (S)-dihydroorotate:fumarate oxidoreductase, EC 1.3.98.1
   orotate + succinate(2-) <-> (S)-dihydroorotate + fumarate(2-)  (intracellular)
   Genes: Teth514_1814

75. (S)-dihydroorotate amidohydrolase, EC 3.5.2.3
   H2O + (S)-dihydroorotate <-> H(+) + N-carbamoyl-L-aspartate(2-)  (intracellular)
   Genes: Teth514_1817 or MetaCyc_GHCK_1862_MONOMER

76. (S)-dihydroorotate:quinone oxidoreductase, EC 1.3.5.2
   orotate + a quinol <-> a quinone + (S)-dihydroorotate  (intracellular)
   Genes: Teth514_1814

77. (S)-dihydroorotate:NAD+ oxidoreductase, EC 1.3.1.14, 1.3.3.2, 1.3.99.11
   H(+) + NADH(2-) + orotate <-> (S)-dihydroorotate + NAD(+)  (intracellular)
   Genes: Teth514_1814 or MetaCyc_GHCK_1859_MONOMER

78. ATP:pseudouridine 5'-phosphotransferase, EC 2.7.1.83
   H(+) + pseudouridine 5'-phosphate(2-) + ADP <-> ATP + pseudouridine  (intracellular)
   Genes: Teth514_0258

79. 2',3'-Cyclic UMP 3'-nucleotidohydrolase, EC 3.1.4.16
   H2O + 2',3'-cyclic UMP <-> H(+) + 3'-UMP  (intracellular)
   Genes: Teth514_0272

80. 2',3'-Cyclic CMP 3'-nucleotidohydrolase, EC 3.1.4.16
   H2O + 2',3'-cyclic CMP <-> H(+) + 3'-CMP  (intracellular)
   Genes: Teth514_0272

81. ATP:CDP phosphotransferase, EC 2.7.4.3, 2.7.4.6
   H(+) + CDP + ATP <-> CTP(3-) + ADP  (intracellular)
   Genes: Teth514_2228 or MetaCyc_GHCK_2285_MONOMER

82. CTP phosphohydrolase, EC 3.1.3.2, 3.1.3.8, 3.1.4.16, 3.1.4.37, 3.6.1.15, 3.6.1.28, 3.6.1.3, 3.6.1.5, 3.6.1.6, 3.6.1.9, 3.6.3.44, 3.6.4.1, 3.6.4.12, 3.6.4.13, 3.6.4.2, 3.6.4.8, 3.6.4.9
   H2O + CTP(3-) <-> H(+) + CDP + phosphate  (intracellular)

83. ATP:CMP phosphotransferase, EC 2.7.4.14, 2.7.4.25, 2.7.4.3
   CDP + ADP <-> ATP + CMP  (intracellular)
   Genes: Teth514_1604 or MetaCyc_GHCK_1643_MONOMER

84. CDP phosphohydrolase, EC 3.1.3.2, 3.1.3.31, 3.1.4.16, 3.1.4.37, 3.6.1.15, 3.6.1.5, 3.6.1.6, 3.6.1.9, 3.6.4.9
   H2O + CDP <-> H(+) + CMP + phosphate  (intracellular)

Genes: Teth514_0821, Teth514_1659, Teth514_1604, MetaCyc_GHCK_1698_MONOMER, MetaCyc_GHCK_1643_MONOMER, Teth514_0661, Teth514_0662, MetaCyc_GHCK_680_MONOMER, MetaCyc_GHCK_681_MONOMER, Teth514_1818, MetaCyc_GHCK_1863_MONOMER, Teth514_1817, MetaCyc_GHCK_1862_MONOMER, Teth514_1814, Teth514_1813, MetaCyc_GHCK_1858_MONOMER, Teth514_1639, Teth514_0859, Teth514_0860, Teth514_0895, Teth514_1760, Teth514_2228, Teth514_2304, MetaCyc_GHCK_2361_MONOMER, Teth514_0099, Teth514_1819, MetaCyc_GHCK_107_MONOMER, MetaCyc_GHCK_1864_MONOMER, Teth514_1290, MetaCyc_GHCK_1324_MONOMER, Teth514_1585, MetaCyc_GHCK_2285_MONOMER, Teth514_0407, MetaCyc_GHCK_413_MONOMER, Teth514_0409, Teth514_0048, Teth514_0924, MetaCyc_GHCK_958_MONOMER, Teth514_1144, MetaCyc_GHCK_844_MONOMER, Teth514_0002, Teth514_0033, Teth514_0056, Teth514_1192, Teth514_1650, Teth514_2091, Teth514_2156, Teth514_0100, MetaCyc_GHCK_34_MONOMER, MetaCyc_GHCK_108_MONOMER, Teth514_1636, Teth514_0552, MetaCyc_GHCK_1675_MONOMER, Teth514_0053, Teth514_0091, MetaCyc_GHCK_99_MONOMER, Teth514_1318, MetaCyc_GHCK_415_MONOMER, MetaCyc_GHCK_61_MONOMER, Teth514_0258, Teth514_1816, MetaCyc_GHCK_1861_MONOMER, Teth514_0272, Teth514_0259, MetaCyc_GHCK_1859_MONOMER, MetaCyc_GHCK_954_MONOMER, MetaCyc_GHCK_428_MONOMER, MetaCyc_GHCK_2009_MONOMER